Organism: Algoriphagus boritolerans DSM 17298 = JCM 18970. Proteins placed by automatic annotation (unreviewed entries).

Sub-pathway: L-homocysteine from S-adenosyl-L-homocysteine
Step 1 of 1: adenosylhomocysteinase (EC 3.13.2.1). Genes: ahcY (SAMN03080598_02411, A0A1H5X8L9)
  S-adenosyl-L-homocysteine + H2O = L-homocysteine + adenosine [RHEA:21708]

Pathway: L-homocysteine biosynthesis (amino-acid biosynthesis) in Algoriphagus boritolerans DSM 17298 = JCM 18970.
